Heme O biosynthesis in Spirosoma oryzae

Class: Porphyrin-containing compound metabolism. Proteins placed by automatic annotation (unreviewed entries).

Sub-pathway: heme O from protoheme
Step 1 of 1: heme o synthase (EC 2.5.1.141). Genes: ctaB (CLV58_102169, A0A2T0TII7)
  heme b + (2E,6E)-farnesyl diphosphate + H2O = Fe(II)-heme o + diphosphate [RHEA:28070]
